A KEGG organism pathway
Organism: Dyella telluris (Prokaryotes > Bacteria > other Gammaproteobacteria > Dyella)
The steps and any description are KEGG's general ones. This genome's genes are matched to them by orthology.

Interactions and regulation (reference wiring, genes placed by orthology):
- Key: -> activation, -| inhibition, => induced expression, =| repressed expression, --- binding, -+- dissociation, ..> indirect effect, -/- lost interaction, ... state change.
- Orthophosphate is linked to phoR (relation type not given)
- phoR -> phoB (phosphorylation)
- phoB => H8F01_08490 [ALP]
- Magnesium cation is linked to H8F01_06685 [phoQ] (relation type not given)
- H8F01_06685 [phoQ] -> H8F01_06690 [phoP] (phosphorylation)
- H8F01_06690 [phoP] => H8F01_08275 [phoN]/H8F01_11810 [phoN]/H8F01_19485 [phoN]
- Polymyxin B is linked to H8F01_06685 [phoQ] (relation type not given)
- L-Fucose is linked to H8F01_17995 [fusK] (relation type not given)
- H8F01_17995 [fusK] -> H8F01_18000 [fusR] (phosphorylation)
- H8F01_01550 [cpxR] => H8F01_07170 [degP]/H8F01_21550 [degP]
- L-Noradrenaline/L-Adrenaline -> H8F01_01860 [qseC]/H8F01_08285 [qseC]/H8F01_11605 [qseC]
- H8F01_01860 [qseC]/H8F01_08285 [qseC]/H8F01_11605 [qseC] -> H8F01_01855 [qseB]/H8F01_08280 [qseB]/H8F01_11600 [qseB] (phosphorylation)
- H8F01_01855 [qseB]/H8F01_08280 [qseB]/H8F01_11600 [qseB] => H8F01_05470 [fliC]; H8F01_05350 [fliA]; motA/H8F01_05330 [motA]
- Potassium cation -> H8F01_13295 [kdpD]
- H8F01_13295 [kdpD] -> H8F01_13300 [kdpE] (phosphorylation)
- H8F01_13300 [kdpE] => kdpA; kdpB; kdpC
- H8F01_15165 [desK]/H8F01_15170 [desK] -> H8F01_15175 [desR] (phosphorylation)
- Nitrogen is linked to H8F01_10450 [glnL] (relation type not given)
- H8F01_10450 [glnL] -> ntrC (phosphorylation)
- ntrC => glnA
- H8F01_13570 [pilS] -> the complex of H8F01_13535 [pilR] + H8F01_14240 [rpoN] (phosphorylation)
- the complex of H8F01_13535 [pilR] + H8F01_14240 [rpoN] => H8F01_00600 [pilA] group (H8F01_00600 [pilA], H8F01_03260 [pilA], H8F01_03330 [pilA], H8F01_14830 [pilA], H8F01_15735 [pilA])
- L-Noradrenaline/L-Adrenaline is linked to H8F01_01860 [qseC]/H8F01_08285 [qseC]/H8F01_11605 [qseC] (relation type not given)
- the complex of H8F01_14540 [pilJ] + H8F01_14545 [chpA] + H8F01_14535 [pilI] -> H8F01_14525 [pilG]; pilH/H8F01_14530 [pilH] (phosphorylation)
- the complex of H8F01_05280 [cheA]/H8F01_05335 [cheA] + H8F01_05240 [mcp] group (H8F01_05240 [mcp], H8F01_05260 [mcp], H8F01_05270 [mcp], H8F01_05275 [mcp], H8F01_05535 [mcp], H8F01_07035 [mcp], H8F01_16985 [mcp]) + H8F01_05265 [cheW]/H8F01_05320 [cheW]/H8F01_17000 [cheW] -> cheY/H8F01_05285 [cheY]; H8F01_05245 [cheB]/H8F01_06085 [cheB]; H8F01_05530 [cheV] (phosphorylation)
- H8F01_05245 [cheB]/H8F01_06085 [cheB] -| H8F01_05240 [mcp] group (demethylation)
- H8F01_05255 [cheR]/H8F01_06080 [cheR]/H8F01_16990 [cheR] -> H8F01_05240 [mcp] group (methylation)
- H8F01_14545 [chpA] -> H8F01_14550 [chpB] (phosphorylation)
- H8F01_14550 [chpB] -| H8F01_14540 [pilJ] (demethylation)
- H8F01_09755 [algZ] -> H8F01_09760 [algR] (phosphorylation)
- H8F01_14690 [regB] -> H8F01_14685 [regA] (phosphorylation)
- H8F01_14685 [regA] => H8F01_19910 [CYC]; petA; H8F01_14905 [CYTB]; H8F01_14910 [CYC1]; ccoN; ccoO; H8F01_12960 [ccoQ]/H8F01_19410 [ccoQ]; ccoP; H8F01_12600 [cydA]; cydB; cydX
- H8F01_05235 [hsbA] -| flgM
- flgM -| H8F01_05350 [fliA]

Genes:
- phoR (H8F01_03975): phosphate regulon sensor histidine kinase PhoR [K07636; EC 2.7.13.3]
- phoB (H8F01_03970): phosphate regulon transcriptional regulator PhoB [K07657]
- H8F01_08490: alkaline phosphatase [K01077; EC 3.1.3.1]
- pstS (H8F01_01905): phosphate ABC transporter substrate-binding protein PstS [K02040]
- H8F01_07175: substrate-binding domain-containing protein [K02040]
- H8F01_06685: two-component sensor histidine kinase [K07637; EC 2.7.13.3]
- H8F01_06690: response regulator transcription factor [K07660]
- H8F01_08275: phosphatase PAP2 family protein [K09474; EC 3.1.3.2]
- H8F01_11810: phosphatase PAP2 family protein [K09474; EC 3.1.3.2]
- H8F01_19485: phosphatase PAP2 family protein [K09474; EC 3.1.3.2]
- H8F01_01550: response regulator transcription factor [K07662]
- H8F01_07170: Do family serine endopeptidase [K04771; EC 3.4.21.107]
- H8F01_21550: DegQ family serine endoprotease [K04771; EC 3.4.21.107]
- H8F01_11270: efflux RND transporter periplasmic adaptor subunit [K07799]
- H8F01_12795: efflux RND transporter periplasmic adaptor subunit [K07799]
- H8F01_16920: efflux RND transporter periplasmic adaptor subunit [K07799]
- H8F01_11275: efflux RND transporter permease subunit [K07788]
- H8F01_12800: efflux RND transporter permease subunit [K07788]
- H8F01_16915: efflux RND transporter permease subunit [K07788]
- H8F01_09570: efflux RND transporter permease subunit [K07789]
- H8F01_09675: efflux RND transporter permease subunit [K07789]
- H8F01_11285: efflux RND transporter permease subunit [K07789]
- H8F01_16910: efflux RND transporter permease subunit [K07789]
- H8F01_01860: sensor histidine kinase N-terminal domain-containing protein [K07645; EC 2.7.13.3]
- H8F01_08285: sensor histidine kinase N-terminal domain-containing protein [K07645; EC 2.7.13.3]
- H8F01_11605: sensor histidine kinase N-terminal domain-containing protein [K07645; EC 2.7.13.3]
- H8F01_01855: response regulator [K07666]
- H8F01_08280: response regulator [K07666]
- H8F01_11600: response regulator [K07666]
- H8F01_05470: flagellin/flagellar hook associated protein [K02406]
- H8F01_05350: RNA polymerase sigma factor FliA [K02405]
- motA (H8F01_03250): flagellar motor stator protein MotA [K02556]
- H8F01_05330: flagellar motor protein [K02556]
- H8F01_13295: sensor histidine kinase KdpD [K07646; EC 2.7.13.3]
- H8F01_13300: response regulator transcription factor [K07667]
- kdpA (H8F01_13270): potassium-transporting ATPase subunit KdpA [K01546]
- kdpB (H8F01_13275): potassium-transporting ATPase subunit KdpB [K01547; EC 7.2.2.6]
- kdpC (H8F01_13290): potassium-transporting ATPase subunit KdpC [K01548]
- H8F01_11865: COX15/CtaA family protein [K02259; EC 1.17.99.9]
- dnaA (H8F01_09995): chromosomal replication initiator protein DnaA [K02313]
- mprF (H8F01_05875): bifunctional lysylphosphatidylglycerol flippase/synthetase MprF [K14205; EC 2.3.2.3]
- H8F01_12380: HAMP domain-containing protein [K14980; EC 2.7.13.3]
- H8F01_12415: M15 family metallopeptidase [K08641; EC 3.4.13.22]
- H8F01_09755: histidine kinase [K08082; EC 2.7.13.3]
- H8F01_09760: response regulator transcription factor [K08083]
- H8F01_08020: ATP-binding cassette domain-containing protein [K09697; EC 7.2.2.4]
- H8F01_08015: ABC transporter permease [K09696]
- H8F01_17995: MASE1 domain-containing protein [K20263; EC 2.7.13.3]
- H8F01_18000: response regulator transcription factor [K20264]
- H8F01_17130: response regulator [K07687]
- H8F01_20960: response regulator transcription factor [K07687]
- H8F01_18250: response regulator [K07689]
- csrA (H8F01_04015): carbon storage regulator CsrA [K03563]
- H8F01_06175: beta-lactamase family protein [K01467; EC 3.5.2.6]
- H8F01_15165: sensor histidine kinase [K07778; EC 2.7.13.3]
- H8F01_15170: sensor histidine kinase [K07778; EC 2.7.13.3]
- H8F01_15175: response regulator transcription factor [K07693]
- H8F01_09345: spore coat U domain-containing protein [K27078]
- H8F01_09360: spore coat protein U domain-containing protein [K27078]
- H8F01_09350: molecular chaperone [K07346]
- H8F01_08050: fimbrial biogenesis outer membrane usher protein [K07347]
- H8F01_09355: fimbrial biogenesis outer membrane usher protein [K07347]
- H8F01_20965: fimbrial biogenesis outer membrane usher protein [K07347]
- glnD (H8F01_04525): [protein-PII] uridylyltransferase [K00990; EC 2.7.7.59]
- H8F01_10450: PAS domain-containing sensor histidine kinase [K07708; EC 2.7.13.3]
- ntrC (H8F01_10455): nitrogen regulation protein NR(I) [K07712]
- glnA (H8F01_10285): type I glutamate--ammonia ligase [K01915; EC 6.3.1.2]
- H8F01_12840: short-chain fatty acid transporter [K02106]
- H8F01_10475: acetyl-CoA C-acetyltransferase [K00626; EC 2.3.1.9]
- H8F01_16310: acetyl-CoA C-acyltransferase [K00626; EC 2.3.1.9]
- H8F01_19185: acetyl-CoA C-acyltransferase [K00626; EC 2.3.1.9]
- H8F01_13570: two-component sensor histidine kinase [K02668; EC 2.7.13.3]
- H8F01_13535: sigma-54-dependent Fis family transcriptional regulator [K02667]
- H8F01_14240: RNA polymerase factor sigma-54 [K03092]
- H8F01_00600: prepilin-type N-terminal cleavage/methylation domain-containing protein [K02650]
- H8F01_03260: hypothetical protein [K02650]
- H8F01_03330: pilin [K02650]
- H8F01_14830: pilin [K02650]
- H8F01_15735: hypothetical protein [K02650]
- H8F01_05255: protein-glutamate O-methyltransferase CheR [K00575; EC 2.1.1.80]
- H8F01_06080: protein-glutamate O-methyltransferase CheR [K00575; EC 2.1.1.80]
- H8F01_16990: protein-glutamate O-methyltransferase CheR [K00575; EC 2.1.1.80]
- H8F01_05240: methyl-accepting chemotaxis protein [K03406]
- H8F01_05260: MCP four helix bundle domain-containing protein [K03406]
- H8F01_05270: cache domain-containing protein [K03406]
- H8F01_05275: cache domain-containing protein [K03406]
- H8F01_05535: chemotaxis protein [K03406]
- H8F01_07035: Tar ligand binding domain-containing protein [K03406]
- H8F01_16985: PAS domain-containing protein [K03406]
- H8F01_05265: purine-binding chemotaxis protein CheW [K03408]
- H8F01_05320: chemotaxis protein CheW [K03408]
- H8F01_17000: chemotaxis protein CheW [K03408]
- H8F01_05280: chemotaxis protein CheA [K03407; EC 2.7.13.3]
- H8F01_05335: chemotaxis protein CheA [K03407; EC 2.7.13.3]
- H8F01_05285: response regulator [K03413]
- cheY (H8F01_05345): chemotaxis response regulator CheY [K03413]
- H8F01_05245: chemotaxis response regulator protein-glutamate methylesterase [K03412; EC 3.1.1.61, 3.5.1.44]
- H8F01_06085: chemotaxis protein CheB [K03412; EC 3.1.1.61, 3.5.1.44]
- H8F01_05530: chemotaxis protein CheV [K03415]
- H8F01_14540: methyl-accepting chemotaxis protein [K02660]
- H8F01_14535: chemotaxis protein CheW [K02659]
- H8F01_14545: Hpt domain-containing protein [K06596]
- H8F01_14525: response regulator [K02657]
- H8F01_14530: response regulator [K02658]
- pilH (H8F01_17730): twitching motility response regulator PilH [K02658]
- H8F01_14550: chemotaxis protein CheB [K06597]
- H8F01_14555: chemotaxis protein CheW [K06598]
- H8F01_05445: sigma-54-dependent Fis family transcriptional regulator [K10941]
- crp (H8F01_12505): cAMP-activated global transcriptional regulator CRP [K10914]
- glsA (H8F01_19875): glutaminase A [K01425; EC 3.5.1.2]
- H8F01_14690: HAMP domain-containing histidine kinase [K15011; EC 2.7.13.3]
- H8F01_14685: response regulator transcription factor [K15012]
- petA (H8F01_14900): ubiquinol-cytochrome c reductase iron-sulfur subunit [K00411; EC 7.1.1.8]
- H8F01_14905: cytochrome bc complex cytochrome b subunit [K00412]
- H8F01_14910: cytochrome c1 [K00413]
- H8F01_19910: c-type cytochrome [K08738]
- ccoN (H8F01_12950): cytochrome-c oxidase, cbb3-type subunit I [K00404; EC 7.1.1.9]
- ccoN (H8F01_19420): cytochrome-c oxidase, cbb3-type subunit I [K00404; EC 7.1.1.9]
- ccoO (H8F01_12955): cytochrome-c oxidase, cbb3-type subunit II [K00405]
- ccoO (H8F01_19415): cytochrome-c oxidase, cbb3-type subunit II [K00405]
- H8F01_12960: cbb3-type cytochrome c oxidase subunit 3 [K00407]
- H8F01_19410: CcoQ/FixQ family Cbb3-type cytochrome c oxidase assembly chaperone [K00407]
- ccoP (H8F01_12965): cytochrome-c oxidase, cbb3-type subunit III [K00406]
- ccoP (H8F01_19405): cytochrome-c oxidase, cbb3-type subunit III [K00406]
- H8F01_12600: cytochrome ubiquinol oxidase subunit I [K00425; EC 7.1.1.7]
- cydB (H8F01_12595): cytochrome d ubiquinol oxidase subunit II [K00426; EC 7.1.1.7]
- cydX (H8F01_12590): cytochrome bd-I oxidase subunit CydX [K00424; EC 7.1.1.7]
- H8F01_07435: TolC family outer membrane protein [K12340]
- H8F01_20060: TolC family outer membrane protein [K12340]
- H8F01_00210: polysaccharide biosynthesis/export family protein [K01991]
- H8F01_18680: polysaccharide biosynthesis/export family protein [K01991]
- H8F01_18605: low molecular weight phosphotyrosine protein phosphatase [K25307; EC 3.1.3.48]
- H8F01_18990: low molecular weight phosphotyrosine protein phosphatase [K25307; EC 3.1.3.48]
- H8F01_12870: hypothetical protein [K16692; EC 2.7.10.3]
- H8F01_18610: polysaccharide biosynthesis tyrosine autokinase [K16692; EC 2.7.10.3]
- wecB (H8F01_06320): UDP-N-acetylglucosamine 2-epimerase (non-hydrolyzing) [K01791; EC 5.1.3.14]
- H8F01_03295: FecR domain-containing protein [K07165]
- H8F01_07520: FecR domain-containing protein [K07165]
- H8F01_13390: FecR domain-containing protein [K07165]
- H8F01_13800: HAMP domain-containing histidine kinase [K20975; EC 2.7.13.3]
- H8F01_05235: STAS domain-containing protein [K20978]
- flgM (H8F01_05545): flagellar biosynthesis anti-sigma factor FlgM [K02398]

The pathway described above: Two-component system - Dyella telluris
KEGG pathway dtl02020
Class: Environmental Information Processing > Signal transduction
